# Phytohormone action > brassinosteroid > perception and signal transduction > receptor complex > receptor protein kinase (BRI/BRL)

Organism: Chenopodium quinoa
Source: MapMan bin assignment (PLAZA 5.0)

Genes assigned to this bin (5):
- LOC110699238 (systemin receptor SR160-like)
- AUR62003647
- AUR62017810
- AUR62017957
- AUR62012211

Identifier: 11.3.2.1.1
Parent bin: Phytohormone action > brassinosteroid > perception and signal transduction > receptor complex
